Reactions with no subsystem in Bauldia litoralis ATCC 35022
Subsystem of EMBL GEMs Bauldia litoralis ATCC 35022, a genome-scale metabolic model of Bauldia litoralis ATCC 35022. It holds 17 reactions and 13 genes.

- NAD+ + 1-Propanol <-> H+ + NADH + Propanal in the cytosol. Alcohol dehydrogenase (propanol) (EC 1.1.1.202), encoded by WP_090874432.1 or WP_090878304.1.
- Arsenate + Reduced thioredoxin -> Arsenite + H2O + Oxidized thioredoxin in the cytosol. Arsenate reductase (thioredoxin) (EC 1.20.4.4), encoded by WP_090874617.1.
- (S)-3-Hydroxydodecanoyl-CoA <-> H2O + Trans Dodec 2 enoyl CoA in the cytosol. 3 hydroxyacyl CoA dehydratase  3 hydroxydodecanoyl CoA, encoded by WP_090876957.1.
- H+ + NADH + 2 NADP+ + Ferredoxin (reduced form 4:2) -> NAD+ + 2 NADPH + Ferredoxin (oxidized form 4:2) in the cytosol. Ferredoxin : nadp reductase, encoded by WP_090879822.1.
- Glutaredoxin (oxidized) + 2 Reduced glutathione -> Glutaredoxin (reduced) + Oxidized glutathione in the cytosol. Glutaredoxin reductase (EC 1.8.4.2), encoded by WP_090877651.1.
- 2 Reduced glutathione + S-Sulfo-L-cysteine <-> L-Cysteine + Oxidized glutathione + H+ + Sulfite in the cytosol. SCYSSL, no gene assigned.
- L-Cysteine + H+ + NADPH -> L-Alanine + Hydrogen sulfide + NADP+ in the cytosol. Cysteine lyase (nadph), encoded by WP_090876040.1.
- 0.000215957 10-Formyltetrahydrofolate + 0.497466 L-Alanine + 0.000215957 S-Adenosyl-L-methionine + 0.286451 L-Arginine + 0.233442 L-Asparagine + 0.233442 L-Aspartate + 52.4155 ATP + 0.00504062 Calcium + 0.00504062 Chloride + 0.000557809 CoA + 9.68419e-05 Co2+ + 0.129292 CTP + 0.000686609 Cu2+ + 0.0886878 L-Cysteine + 0.0253397 DATP + 0.0261638 DCTP + 0.0261638 DGTP + 0.0253397 DTTP + 0.000215957 FAD + 0.00650293 Fe2+ + 0.00756142 Fe3+ + 0.254849 L-Glutamine + 0.254849 L-Glutamate + 0.59329 Glycine + 0.208303 GTP + 47.0666 H2O + 0.0917461 L-Histidine + 0.281354 L-Isoleucine + 0.189029 Potassium + 0.436303 L-Leucine + 0.332324 L-Lysine + 0.148832 L-Methionine + 0.00840103 Magnesium + 0.000215957 5,10-Methylenetetrahydrofolate + 0.000669178 Mn2+ + 9.68419e-05 Menaquinol 8 + 0.00177318 NAD+ + 0.000432883 NADP+ + 0.179414 L-Phenylalanine + 0.214074 L-Proline + 0.000215957 Pyridoxal 5'-phosphate + 0.000215957 Riboflavin + 0.208977 L-Serine + 0.004201 Sulfate + 0.000215957 5,6,7,8-Tetrahydrofolate + 0.000215957 Thiamine diphosphate + 0.245675 L-Threonine + 0.0550478 L-Tryptophan + 0.133541 L-Tyrosine + 0.0968419 Undecaprenyl-diphospho-N-acetylmuramoyl-(N-acetylglucosamine)-L-ala-D-glu-meso-2,6-diaminopimeloyl-D-ala-D-ala + 0.139553 UTP + 0.409798 L-Valine + 0.000330231 Zinc -> 52.2462 ADP + 52.2462 H+ + 52.242 Phosphate + 0.749462 Diphosphate in the cytosol. Biomass reaction, no gene assigned.
- Acetoacetyl-CoA + H+ + NADH <-> NAD+ + S 3 Hydroxybutyryl CoA in the cytosol. 3 hydroxyacyl CoA dehydrogenase  acetoacetyl CoA, encoded by WP_090874560.1.
- S 3 Hydroxybutyryl CoA <-> Crotonoyl-CoA + H2O in the cytosol. 3 hydroxyacyl CoA dehydratase  3 hydroxybutanoyl CoA, encoded by WP_090876957.1.
- 2-Hydroxyhepta-2-4-dienedioate <-> 2-Oxohept-3-ene-1,7-dioate in the cytosol. 2-hydroxyhepta-2,4-diene-1,7-dioate isomerase, no gene assigned.
- 4-Hydroxy-2-oxopentanoate -> Acetaldehyde + Pyruvate in the cytosol. HOPNTAL3 (EC 4.1.3.39), no gene assigned.
- (S)-2-Acetolactate + H+ + NADPH -> (R)-2,3-Dihydroxy-3-methylbutanoate + NADP+ in the cytosol. Acetohydroxy acid isomeroreductase (EC 1.1.1.86), encoded by WP_090877410.1.
- 3-Phospho-D-glyceroyl phosphate + ADP <-> 3-Phospho-D-glycerate + ATP in the cytosol. Phosphoglycerate kinase, encoded by WP_090874263.1.
- D-Glucose 6-phosphate + H2O -> D-Glucose + Phosphate in the cytosol. PPGKr (EC 3.1.3.9), encoded by WP_090876939.1.
- L-Glutamate + N-Succinyl-2-L-amino-6-oxoheptanedioate -> 2-Oxoglutarate + N-Succinyl-LL-2,6-diaminoheptanedioate in the cytosol. Succinyldiaminopimelate transaminase (EC 2.6.1.17), encoded by WP_090879504.1.
- D-Fructose -> D-Glucose in the cytosol. Xylose isomerase (EC 5.3.1.5), encoded by WP_090876696.1.

Genes: WP_090874432.1, WP_090878304.1, WP_090874617.1, WP_090876040.1, WP_090876957.1, WP_090879822.1, WP_090877651.1, WP_090874560.1, WP_090877410.1, WP_090874263.1, WP_090876939.1, WP_090879504.1, WP_090876696.1